Bfsp1
Organism: Rattus norvegicus (translated from human by orthology)
Evidence: text mining, prediction, high-throughput screens or automatic expansion of pathway diagrams; not curated as such by hand
Identifier: F1M8F1

Text-mined or predicted regulation:
- Transcription factors without a cited paper, each regulates transcription of Bfsp1: A0A8I5ZMQ8, Esr1, Ets1, Foxa1, Foxp1, Tfap2c, Tp53 [PAZAR, DoRothEA confidence D]; A0A8I5ZW83, A6JL80, Atf3, Esr2, Fosl1, Fosl2, Jun, Max, Mbd3, Mnt, Mxi1, Prox1, Sox9, Usf2, Znf750 [ReMap, DoRothEA confidence D]; Fos [ENCODE-proximal, HOCOMOCO, PAZAR, DoRothEA confidence C]; Foxj2, Jund [HOCOMOCO, ReMap, DoRothEA confidence C]; Gata3 [JASPAR, PAZAR, DoRothEA confidence C]; Nfyb [JASPAR, ReMap, DoRothEA confidence C]